Pathway: Atrazine degradation - Bordetella holmesii ATCC 51541
KEGG pathway bho00791
Organism: Bordetella holmesii ATCC 51541 (Prokaryotes > Bacteria > Betaproteobacteria > Bordetella)
The steps and any description are KEGG's general ones. This genome's genes are matched to them by orthology.
Class: Metabolism > Xenobiotics biodegradation and metabolism

[Reactions]
Urea-1-carboxylate => CO2. Urea-1-carboxylate + H2O <=> 2 CO2 + 2 Ammonia (R00005, EC 3.5.1.54). Catalysed by allophanate hydrolase: atzF (D560_2863).
1-Carboxybiuret => Urea-1,3-dicarboxylate. 1-Carboxybiuret + H2O <=> Urea-1,3-dicarboxylate + Ammonia (R12333, EC 3.5.1.131). Catalysed by 1-carboxybiuret hydrolase: D560_0088.
